Folate biosynthesis - Aquiluna sp. KACHI24
KEGG pathway aqk00790
Organism: Aquiluna sp. KACHI24 (Prokaryotes > Bacteria > Actinomycetota > Aquiluna)
Genes are placed on KEGG's reference pathway by orthology. The organism may not use every step.
Only part of this genome's gene assignments is listed here.
Class: Metabolism > Metabolism of cofactors and vitamins

Reactions
  GTP => Formamidopyrimidine nucleoside triphosphate. GTP + H2O <=> Formamidopyrimidine nucleoside triphosphate (R00428, EC 3.5.4.16). Catalysed by GTP cyclohydrolase IA: folE (AKACHI_12290).
  Formamidopyrimidine nucleoside triphosphate => 2,5-Diaminopyrimidine nucleoside triphosphate. Formamidopyrimidine nucleoside triphosphate + H2O <=> 2,5-Diaminopyrimidine nucleoside triphosphate + Formate (R05046, EC 3.5.4.16). Catalysed by GTP cyclohydrolase IA: folE.
  2,5-Diaminopyrimidine nucleoside triphosphate <=> 2,5-Diamino-6-(5'-triphosphoryl-3',4'-trihydroxy-2'-oxopentyl)-amino-4-oxopyrimidine (R05048, EC 3.5.4.16). Catalysed by GTP cyclohydrolase IA: folE.
  2,5-Diamino-6-(5'-triphosphoryl-3',4'-trihydroxy-2'-oxopentyl)-amino-4-oxopyrimidine => 7,8-Dihydroneopterin 3'-triphosphate. 7,8-Dihydroneopterin 3'-triphosphate + H2O <=> 2,5-Diamino-6-(5'-triphosphoryl-3',4'-trihydroxy-2'-oxopentyl)-amino-4-oxopyrimidine (R04639, EC 3.5.4.16). Catalysed by GTP cyclohydrolase IA: folE.
  7,8-Dihydroneopterin => 6-(Hydroxymethyl)-7,8-dihydropterin. 7,8-Dihydroneopterin <=> Glycolaldehyde + 6-(Hydroxymethyl)-7,8-dihydropterin (R03504, EC 4.1.2.25). Catalysed by 7,8-dihydroneopterin aldolase/epimerase/oxygenase: folB (AKACHI_12270).
  6-(Hydroxymethyl)-7,8-dihydropterin => 6-Hydroxymethyl-7,8-dihydropterin diphosphate. ATP + 6-(Hydroxymethyl)-7,8-dihydropterin <=> AMP + 6-Hydroxymethyl-7,8-dihydropterin diphosphate (R03503, EC 2.7.6.3). Catalysed by 2-amino-4-hydroxy-6-hydroxymethyldihydropteridine diphosphokinase: AKACHI_12260.
  6-(Hydroxymethyl)-7,8-dihydropterin => Dihydropteroate. 6-(Hydroxymethyl)-7,8-dihydropterin + 4-Aminobenzoate <=> Dihydropteroate + H2O (R03066, EC 2.5.1.15). Catalysed by dihydropteroate synthase: folP (AKACHI_12280).
  6-Hydroxymethyl-7,8-dihydropterin diphosphate => Dihydropteroate. 6-Hydroxymethyl-7,8-dihydropterin diphosphate + 4-Aminobenzoate <=> Diphosphate + Dihydropteroate (R03067, EC 2.5.1.15). Catalysed by dihydropteroate synthase: folP.
  GTP => 2,5-Diamino-6-(5-phospho-D-ribosylamino)pyrimidin-4(3H)-one. GTP + 4 H2O <=> Formate + 2,5-Diamino-6-(5-phospho-D-ribosylamino)pyrimidin-4(3H)-one + 2 Orthophosphate (R00425, EC 3.5.4.25). Catalysed by 3,4-dihydroxy 2-butanone 4-phosphate synthase / GTP cyclohydrolase II: ribBA (AKACHI_02440).
  7,8-Dihydroneopterin => 7,8-Dihydroxanthopterin. 7,8-Dihydroneopterin + Oxygen <=> 7,8-Dihydroxanthopterin + Formate + Glycolaldehyde (R11037, EC 1.13.11.81). Catalysed by 7,8-dihydroneopterin aldolase/epimerase/oxygenase: folB.
  7,8-Dihydroneopterin <=> 7,8-Dihydromonapterin (R11073, EC 5.1.99.8). Catalysed by 7,8-dihydroneopterin aldolase/epimerase/oxygenase: folB.
  Chorismate => 4-Amino-4-deoxychorismate. Chorismate + L-Glutamine <=> 4-Amino-4-deoxychorismate + L-Glutamate (R01716, EC 2.6.1.85). Catalysed by para-aminobenzoate synthetase component II: pabA (AKACHI_00310).
